One subsystem of AGORA2 Anaerococcus hydrogenalis ACS 025 V Sch4, a genome-scale metabolic model of Anaerococcus hydrogenalis ACS 025 V Sch4, version 2.01: 9 reactions and 16 genes.

1. 2,3-diaminopropanoate ammonia-lyase
   2,3-diaminopropionate + H2O <=> 2 Ammonium + Pyruvate  (cytosol)
   Genes: WP_004817895.1

2. N-(D-1-carboxyethyl)-beta-alanine:NAD+ oxidoreductase(beta-alanine-forming)
   beta-Alanopine + H2O + NAD+ <=> beta-alanine + H+ + NADH + Pyruvate  (cytosol)
   Genes: HMPREF9246_RS06750 or WP_004817960.1

3. N-Acetyl-beta-alanine amidohydrolase
   H2O + N-Acetyl-beta-alanine <=> Acetate + beta-alanine  (cytosol)
   Genes: WP_004817643.1 or HMPREF9246_RS05705

4. 3-Hydroxyisobutyryl-Coenzyme A Hydrolase, EC 3.1.2.4
   3-hydroxypropanoyl-CoA(4-) + H2O => 3-hydroxypropionate + CoA + H+  (cytosol)
   Genes: HMPREF9246_RS07005

5. Aminobutyraldehyde Dehydrogenase, EC 1.2.1.-, 1.2.1.19, 1.2.1.3
   4-Aminobutanal + H2O + NAD+ => 4-Aminobutanoate + 2 H+ + NADH  (cytosol)
   Genes: (WP_004818276.1 or HMPREF9246_RS08210 or CJ192_RS05810 or WP_004817956.1) or (WP_004818851.1 or HMPREF9246_RS09530)

6. 4-Aminobutyraldehyde:nad[c]+ oxidoreductase, EC 1.2.1.3
   4-Aminobutanal + H2O + NADP+ <=> 4-Aminobutanoate + 2 H+ + NADPH  (cytosol)
   Genes: WP_004817956.1 or CJ192_RS05810 or HMPREF9246_RS08210 or WP_004818276.1

7. Aspartate 1-Decarboxylase, EC 4.1.1.11, 4.1.1.15
   L-aspartate + H+ => beta-alanine + CO2  (cytosol)
   Genes: HMPREF9246_RS00360 or WP_004816199.1

8. beta-Alanyl-CoA cmmonia-lyase
   beta-Alanyl-CoA <=> H+ + Ammonium + acryloyl-CoA(4-)  (cytosol)
   Genes: HMPREF9246_RS06510 or WP_004818010.1

9. Beta-Aminopropion Aldehyde:NAD+ Oxidoreductase
   beta-Aminopropion aldehyde + H2O + NAD+ => beta-alanine + 2 H+ + NADH  (cytosol)
   Genes: WP_004818276.1 or CJ192_RS05810 or WP_004817956.1 or HMPREF9246_RS08210

Genes: WP_004817895.1, HMPREF9246_RS07005, WP_004818276.1, HMPREF9246_RS08210, CJ192_RS05810, WP_004817956.1, WP_004818851.1, HMPREF9246_RS09530, HMPREF9246_RS00360, WP_004816199.1, HMPREF9246_RS06510, WP_004818010.1, HMPREF9246_RS06750, WP_004817960.1, WP_004817643.1, HMPREF9246_RS05705

Subsystem: Beta-alanine metabolism